phosphatidate metabolism, as a signaling molecule

Organism: Sorghum bicolor
Source: SorghumBicolorCyc table of 20230103 (computationally predicted pathway/genome database)

Identifier: PWY-7039
Synonyms: PA metabolism
Pathway class: Phospholipid Biosynthesis
Evidence in the reference record: computational

Summary (from the reference record of this pathway):
Phosphatidate (PA) is an intermediate in structural lipid biosynthesis (see phospholipid biosynthesis II and triacylglycerol biosynthesis). PA has also emerged as an important second messenger in plants as it was known for animals. In plants, PA is rapidly and transiently generated in response to a number of biotic (pathogens) and abiotic (such as cold and salt stress) stimulates (reviewed in [PMID 16023886]). Using a so-called differential labeling method, it was shown that there are two pathways, the phospholipase C and diacylglycerol kinase pathway (PLC pathway), and the phospholipase D pathway (PLD pathway), that generate PA as a signaling molecule in response to environmental signals (reviewed in [PMID 19394438]). In the PLC pathway, phosphatidylinositol-4,5-bisphosphate, derived from phosphatidylinositol, is converted to diacylglycerol which is rapidly phosphorylated to PA. In the PLD pathway, PA is directly formed from structural lipid phosphatidylcholine. The two pathways are differentially activated in response to different stimulates [PMID 16023886]. Once formed, PA can be further converted to diacylglycerol pyrophosphate (DGPP) by PA kinase (reviewed in [PMID 16469533]). This is a possible mechanism in PA attenuation. Interestingly, mammals do not seem to have PA kinase activity.

Reactions in order:
1. a 1,2-diacyl-sn-glycerol 3-diphosphate + H2O => a phosphatidate + phosphate + H+ (EC 3.6.1.75; RXN-11277)
   enzyme: diacylglycerol pyrophosphate phosphatase, encoded by Sobic.010G190300, Sobic.003G265100, Sobic.003G078700, Sobic.009G221500, Sobic.007G108500, Sobic.002G165140
   follows step 5
2. a 1-phosphatidyl-1D-myo-inositol 4,5-bisphosphate + H2O => a 1,2-diacyl-sn-glycerol + D-myo-inositol (1,4,5)-trisphosphate + H+ (EC 3.1.4.11; 3.1.4.11-RXN)
   enzyme: 1-phosphatidylinositol-4,5-bisphosphate phosphodiesterase, encoded by Sobic.009G027800, Sobic.005G018900, Sobic.005G002000, Sobic.008G090600, Sobic.008G002000, Sobic.001G408001, Sobic.002G430500
3. ATP + a 1,2-diacyl-sn-glycerol => H+ + a phosphatidate + ADP (EC 2.7.1.107; DIACYLGLYKIN-RXN)
   enzyme: diacylglycerol kinase, encoded by Sobic.003G318700, Sobic.008G140400, Sobic.008G077600, Sobic.004G324100, Sobic.007G091400, Sobic.007G062000, Sobic.001G524300, Sobic.001G333900, Sobic.006G230400, Sobic.002G250700
4. a phosphatidylcholine + H2O => a phosphatidate + choline + H+ (EC 3.1.4.4; PHOSCHOL-RXN)
   enzyme: phosphatidylcholine cholineesterase, encoded by Sobic.010G209900, Sobic.010G185600, Sobic.003G147000, Sobic.003G050400, Sobic.009G109925, Sobic.009G062600, Sobic.009G110000, Sobic.005G222500, Sobic.008G183400, Sobic.004G016900, Sobic.001G529800, Sobic.001G349800, Sobic.001G320200, Sobic.002G098900, Sobic.002G282500, Sobic.002G204500
5. a phosphatidate + ATP <=> a 1,2-diacyl-sn-glycerol 3-diphosphate + ADP (EC 2.7.4; RXN-13336)
   no enzyme is linked to this step in the database
   follows step 1, 3

Genes (39): Sobic.010G190300, Sobic.003G265100, Sobic.003G078700, Sobic.009G221500, Sobic.007G108500, Sobic.002G165140, Sobic.009G027800, Sobic.005G018900, Sobic.005G002000, Sobic.008G090600, Sobic.008G002000, Sobic.001G408001, Sobic.002G430500, Sobic.003G318700, Sobic.008G140400, Sobic.008G077600, Sobic.004G324100, Sobic.007G091400, Sobic.007G062000, Sobic.001G524300, Sobic.001G333900, Sobic.006G230400, Sobic.002G250700, Sobic.010G209900, Sobic.010G185600, Sobic.003G147000, Sobic.003G050400, Sobic.009G109925, Sobic.009G062600, Sobic.009G110000, Sobic.005G222500, Sobic.008G183400, Sobic.004G016900, Sobic.001G529800, Sobic.001G349800, Sobic.001G320200, Sobic.002G098900, Sobic.002G282500, Sobic.002G204500
